Carbohydrate metabolism

Organism: Gallus gallus
Source: Reactome R-GGA-71387

Inferred computationally, by protein orthology, from the curated human pathway; names of forms and residue numbers follow that pathway's proteins.

Parent pathway: Metabolism
Sub-pathways:
- Lysosomal oligosaccharide catabolism
- Glycosaminoglycan metabolism
- Glycogen metabolism
- Glucose metabolism
- Fructose metabolism
- Formation of xylulose-5-phosphate
- Lactose synthesis
- Pentose phosphate pathway
- Galactose catabolism
- Blood group systems biosynthesis

References, PMID: 23680095

Participating genes (sub-pathways included) (213): A0A8V0X6H6, A0A8V0X6I2, A0A8V0X7U8, ABCC5, ACAN, ADPGK, AGL, AKR1A1, AKR1B1, AKR1B10, AKR1E2, ALDH1A1, ALDOB, ALDOC, ARSB, B3GALT1, B3GALT2, B3GALT5, B3GALT6, B3GAT1, B3GAT2, B3GAT3, B3GNT3, B3GNT4, B3GNT7, B4GALT1, B4GALT2, B4GALT3, B4GALT4, B4GALT5, B4GALT6, B4GALT7, BCAN, BPGM, CD44, CEMIP, CHP1, CHPF, CHPF2, CHST1, CHST11, CHST12, CHST13, CHST14, CHST15, CHST2, CHST3, CHST6, CHST7, CHST9, CHSY1, CHSY3, CRYL1, CSGALNACT1, CSGALNACT2, CSPG5, CTSL, DCN, DER, DERA, DSE, DSEL, ENO1, ENO2, ENO4, EXTL2, EXTL3, FAM20B, FBP1, FBP2, FMOD, FUT4, FUT6, FUT7, FUT9, G6PC, G6PC2, G6PC3, GAA, GALE, GALK1, GALM, GALNS, GALT, GAPDH, GBE1, GCK, GLB1, GLB1L, GLB1L2, GLYCTK, GNPDA2, GNS, GPC1, GPC3, GPC4, GPC5, GPC6, GPI, GUSB, GYG1, GYG2, GYS2, HAS2, HAS3, HEXA, HEXB, HK1, HK2, HK3, HKDC1, HMMR, HPSE, HPSE2, HS2ST1, HS3ST1, HS3ST2, HS3ST3A1, HS3ST3B1L, HS3ST4, HS3ST5, HS3ST6, HS6ST1, HS6ST2, HS6ST3, HYAL1, HYAL2, HYAL3, IDS, IDUA, KERA, LOC107051217, LOC418170, LUM, LYVE1, LYZ, MAN2B2, MAN2C1, MANBA, NAGLU, NCAN, NDST1, NDST2, NDST3, NDST4, NHE1, OGN, OMD, PAPSS1, PAPSS2, PCK1, PCK2, PFKFB1, PFKFB2, PFKFB3, PFKFB4, PFKL, PFKM, PFKP, PGAM1, PGD, PGK2, PGLS, PGM1, PGM2, PGM2L1, PKLR, PPP1R3C, PRELP, PRPS1L1, PXYLP1, PYGL, RBKS, RCJMB04_13b11, RCJMB04_7a23, RPEL1, RPIA, SDC1, SDC2, SDC3, SDC4, SGSH, SHPK, SLC17A5, SLC26A1, SLC26A11, SLC26A2, SLC2A1, SLC35B2, SLC35B3, SLC35D2, SLC37A1, SLC37A4, SORD, SPAM1, ST3GAL1, ST3GAL2, ST3GAL3, ST3GAL4, ST3GAL6, ST6GALNAC6, STAB2, TALDO1, TKFC, TKT, TPI1, UGP2, UST, UXS1, VCAN, XYLB, XYLT1, XYLT2